UMP biosynthesis via de novo pathway in Dyadobacter luteus

Class: Pyrimidine metabolism. Proteins placed by automatic annotation (unreviewed entries).

Sub-pathway: (S)-dihydroorotate from bicarbonate
Step 1 of 3: carbamoyl-phosphate synthase (glutamine-hydrolyzing) (EC 6.3.5.5); glutaminase (EC 3.5.1.2). Genes: carA (DSL64_10955, A0A3D8YCM0)
  hydrogencarbonate + L-glutamine + 2 ATP + H2O = carbamoyl phosphate + L-glutamate + 2 ADP + phosphate + 2 H(+) [RHEA:18633]
  L-glutamine + H2O = L-glutamate + NH4(+) [RHEA:15889]
Step 2 of 3: aspartate carbamoyltransferase (EC 2.1.3.2). Genes: pyrB (DSL64_23530, A0A3D8Y4Z7)
  carbamoyl phosphate + L-aspartate = N-carbamoyl-L-aspartate + phosphate + H(+) [RHEA:20013]

Sub-pathway: orotate from (S)-dihydroorotate (quinone route)
Step 1 of 1: dihydroorotate dehydrogenase (quinone) (EC 1.3.5.2). Genes: pyrD (DSL64_18845, A0A3D8Y7K7)
  (S)-dihydroorotate + a quinone = orotate + a quinol [RHEA:30187]

Sub-pathway: UMP from orotate
Step 1 of 2: orotate phosphoribosyltransferase (EC 2.4.2.10). Genes: pyrE (DSL64_05750, A0A3D8YEX0)
  orotidine 5'-phosphate + diphosphate = orotate + 5-phospho-alpha-D-ribose 1-diphosphate [RHEA:10380]
Step 2 of 2: orotidine-5'-phosphate decarboxylase (EC 4.1.1.23). Genes: pyrF (DSL64_12690, A0A3D8YBC6)
  orotidine 5'-phosphate + H(+) = UMP + CO2 [RHEA:11596]
